L-homocysteine biosynthesis in Acetobacter okinawensis

Class: Amino-acid biosynthesis. Proteins placed by automatic annotation (unreviewed entries).

Sub-pathway: L-homocysteine from S-adenosyl-L-homocysteine
Step 1 of 1: adenosylhomocysteinase (EC 3.13.2.1). Genes: ahcY (HK26_12110, A0A252BW51)
  S-adenosyl-L-homocysteine + H2O = L-homocysteine + adenosine [RHEA:21708]
